One subsystem of Gut microbiome atlas model msp_0605, a genome-scale metabolic model of unclassified Oscillospiraceae (metagenomic species pangenome msp_0605): 9 reactions.
The model file names no subsystems; reactions are grouped by the subsystem or pathway that their identifiers have in BiGG, VMH, KEGG or MetaCyc, so a group may be only a fragment of its pathway.

1. 2-Acetolactate pyruvate-lyase (carboxylating), EC 2.2.1.6, 4.1.3.18
   2 Pyruvate + H+ -> CO2 + ALCTT  (cytosol)

2. 2,3-Dihydroxy-3-methylbutanoate hydro-lyase, EC 4.2.1.9
   2,3-Dihydroxy-isovalerate -> H2O + 3-Methyl-2-oxobutanoate  (cytosol)

3. ATP:pantothenate 4'-phosphotransferase, EC 2.7.1.33, 2.7.1.34
   ATP + Pantetheine -> ADP + Phosphopantetheine  (cytosol)

4. ATP:pantetheine-4'-phosphate adenylyltransferase, EC 2.7.7.3
   ATP + Phosphopantetheine <-> PPi + Dephospho-CoA  (cytosol)

5. ATP:dephospho-CoA 3'-phosphotransferase, EC 2.7.1.24
   ATP + Dephospho-CoA -> ADP + CoA  (cytosol)

6. ATP:pantothenate 4'-phosphotransferase, EC 2.7.1.33
   ATP + N-Pantothenoylcysteine <-> ADP + (R)-4'-Phosphopantothenoyl-L-cysteine  (cytosol)

7. N-[(R)-4'-Phosphopantothenoyl]-L-cysteine carboxy-lyase, EC 4.1.1.36
   H+ + (R)-4'-Phosphopantothenoyl-L-cysteine -> CO2 + Phosphopantetheine  (cytosol)

8. CoA:apo-[acyl-carrier-protein] pantetheinephosphotransferase, EC 2.7.8.7
   CoA + apo-ACP -> Adenosine 3-5-bisphosphate + ACP  (cytosol)

9. ATP:pantothenate 4'-phosphotransferase, EC 2.7.1.33
   ATP + PAN -> ADP + 4-phosphopantothenate  (cytosol)

Subsystem: Pantothenate and CoA biosynthesis